KBase model GCF_000017845.1: Pantothenate and CoA biosynthesis
Organism: Crocosphaera subtropica ATCC 51142
11 reactions and 9 genes.
The model file names no subsystems; reactions are grouped by the subsystem or pathway that their identifiers have in BiGG, VMH, KEGG or MetaCyc, so a group may be only a fragment of its pathway.

1. [Acyl-carrier-protein] 4'-pantetheine-phosphohydrolase (rxn06022_c0), EC 3.1.4.14
   H2O + ACP <-> 2 H+ + Phosphopantetheine + apo-ACP  (cytosol)
   Genes: CCE_RS21750
   KEGG R01623

2. ATP:pantetheine-4'-phosphate adenylyltransferase (rxn02175_c0), EC 2.7.7.3
   ATP + Phosphopantetheine <-> PPi + Dephospho-CoA  (cytosol)
   Genes: CCE_RS04175
   KEGG R03035

3. ATP:dephospho-CoA 3'-phosphotransferase (rxn00100_c0), EC 2.7.1.24
   ATP + Dephospho-CoA -> ADP + CoA + H+  (cytosol)
   Genes: CCE_RS17680 and CCE_RS06830
   KEGG R00130

4. ATP:pantothenate 4'-phosphotransferase (rxn12510_c0), EC 2.7.1.33
   ATP + PAN <-> ADP + H+ + 4-phosphopantothenate  (cytosol)
   Genes: CCE_RS15240
   KEGG R03018

5. (R)-4'-Phosphopantothenate:L-cysteine ligase (rxn09177_c0), EC 6.3.2.5
   CTP + L-Cysteine + 4-phosphopantothenate -> PPi + CMP + 2 H+ + (R)-4'-Phosphopantothenoyl-L-cysteine  (cytosol)
   Genes: CCE_RS09755
   KEGG R04231

6. N-[(R)-4'-Phosphopantothenoyl]-L-cysteine carboxy-lyase (rxn02341_c0), EC 4.1.1.36
   H+ + (R)-4'-Phosphopantothenoyl-L-cysteine -> CO2 + Phosphopantetheine  (cytosol)
   Genes: CCE_RS09755
   KEGG R03269

7. (R)-4'-Phosphopantothenate:L-cysteine ligase (rxn12512_c0), EC 6.3.2.5, 6.3.2.51
   ATP + L-Cysteine + 4-phosphopantothenate -> PPi + AMP + 2 H+ + (R)-4'-Phosphopantothenoyl-L-cysteine  (cytosol)
   Genes: CCE_RS09755
   KEGG R04230

8. (R)-Pantoate:NADP+ 2-oxidoreductase (rxn01790_c0), EC 1.1.1.169
   NADP + Pantoate <-> NADPH + H+ + 2-Dehydropantoate  (cytosol)
   Genes: CCE_RS10055
   KEGG R02472

9. 5,10-Methylenetetrahydrofolate:3-methyl-2-oxobutanoate hydroxymethyltransferase (rxn00912_c0), EC 2.1.2.11
   H2O + 3-Methyl-2-oxobutanoate + 5-10-Methylenetetrahydrofolate <-> Tetrahydrofolate + 2-Dehydropantoate  (cytosol)
   Genes: CCE_RS01505
   KEGG R01226

10. 2,3-Dihydroxy-3-methylbutanoate:NADP+ oxidoreductase (isomerizing) (rxn02186_c0), EC 1.1.1.86
   NADPH + H+ + ALCTT <-> NADP + 2,3-Dihydroxy-isovalerate  (cytosol)
   Genes: CCE_RS10055
   KEGG R03051

11. 2,3-Dihydroxy-3-methylbutanoate hydro-lyase (rxn00898_c0), EC 4.2.1.9
   2,3-Dihydroxy-isovalerate -> H2O + 3-Methyl-2-oxobutanoate  (cytosol)
   Genes: CCE_RS20700
   KEGG R01209

Genes: CCE_RS09755, CCE_RS20700, CCE_RS17680, CCE_RS06830, CCE_RS04175, CCE_RS21750, CCE_RS15240, CCE_RS10055, CCE_RS01505